A KEGG organism pathway
Organism: Macrotis lagotis (bilby) (Eukaryotes > Animals > Mammals > other Metatheria)
The steps and any description are KEGG's general ones. This genome's genes are matched to them by orthology.
Only part of this genome's gene assignments is listed here.

Interactions and regulation (reference wiring, genes placed by orthology):
Corticosterone indirectly induces expression of PNPLA2.
PNPLA2 binds ABHD5.
TSHB/CGA activates TSHR.
TSHR activates GNAS.
GNAS activates ADCY1 group (ADCY1, ADCY2, ADCY3, ADCY4, ADCY5, ADCY6, ADCY7, ADCY8, ADCY9).
ADCY1 group activates 3',5'-Cyclic AMP.
3',5'-Cyclic AMP activates PRKACA/PRKACB/141500013 [PKA].
PRKACA/PRKACB/141500013 [PKA] activates PLIN1 by phosphorylation.
L-Adrenaline activates ADRB1/ADRB2/ADRB3.
ADRB1/ADRB2/ADRB3 activates GNAS.
L-Noradrenaline activates ADRB1/ADRB2/ADRB3.
CIDEC binds PLIN1.
NPPA activates NPR1.
NPR1 activates 3',5'-Cyclic GMP.
3',5'-Cyclic GMP activates PRKG1/PRKG2.
PRKG1/PRKG2 activates PLIN1 by phosphorylation.
INS activates INSR.
INSR activates IRS1/IRS2.
INSR indirectly activates 141518860 [PLA2G16].
INSR indirectly represses expression of PNPLA2.
141518860 [PLA2G16] activates Arachidonate.
IRS1/IRS2 activates PIK3CA group (PIK3CA, PIK3CB, PIK3CD, PIK3R1, PIK3R2, PIK3R3).
PIK3CA group indirectly activates AKT1/AKT2/AKT3.
AKT1/AKT2/AKT3 activates PDE3B.
Adenosine activates ADORA1.
ADORA1 activates GNAI3/GNAI1/GNAI2.
GNAI3/GNAI1/GNAI2 inhibits ADCY1 group.
141493622 [NPY] activates NPY1R.
NPY1R activates GNAI3/GNAI1/GNAI2.

Genes:
PTGS1 (141505641): prostaglandin-endoperoxide synthase 1 [K00509; EC 1.14.99.1]
PIK3CA (141490744): phosphatidylinositol-4,5-bisphosphate 3-kinase catalytic subunit alpha/beta/delta [K00922; EC 2.7.1.153]
PIK3CB (141507321): phosphatidylinositol-4,5-bisphosphate 3-kinase catalytic subunit alpha/beta/delta [K00922; EC 2.7.1.153]
PIK3CD (141509177): phosphatidylinositol-4,5-bisphosphate 3-kinase catalytic subunit alpha/beta/delta [K00922; EC 2.7.1.153]
MGLL (141496183): acylglycerol lipase [K01054; EC 3.1.1.23]
PIK3R1 (141498262): phosphoinositide-3-kinase regulatory subunit alpha/beta/delta [K02649]
PIK3R2 (141501125): phosphoinositide-3-kinase regulatory subunit alpha/beta/delta [K02649]
PIK3R3 (141512534): phosphoinositide-3-kinase regulatory subunit alpha/beta/delta [K02649]
ADRB1 (141521262): adrenergic receptor beta-1 [K04141]
ADRB2 (141505990): adrenergic receptor beta-2 [K04142]
ADRB3 (141514310): adrenergic receptor beta-3 [K04143]
NPY1R (141516179): neuropeptide Y receptor type 1 [K04204]
TSHR (141520347): thyrotropin receptor [K04249]
ADORA1 (141512993): adenosine receptor A1 [K04265]
141500013: protein kinase A [K04345; EC 2.7.11.11]
PRKACA (141500440): protein kinase A [K04345; EC 2.7.11.11]
PRKACB (141512685): protein kinase A [K04345; EC 2.7.11.11]
AKT1 (141506437): RAC serine/threonine-protein kinase [K04456; EC 2.7.11.1]
AKT2 (141509479): RAC serine/threonine-protein kinase [K04456; EC 2.7.11.1]
AKT3 (141513246): RAC serine/threonine-protein kinase [K04456; EC 2.7.11.1]
INS (141516584): insulin [K04526]
INSR (141501283): insulin receptor [K04527; EC 2.7.10.1]
GNAI3 (141488353): guanine nucleotide-binding protein G(i) subunit alpha [K04630]
GNAI1 (141493117): guanine nucleotide-binding protein G(i) subunit alpha [K04630]
GNAI2 (141496010): guanine nucleotide-binding protein G(i) subunit alpha [K04630]
GNAS (141504944): guanine nucleotide-binding protein G(s) subunit alpha [K04632]
141493622: neuropeptide Y [K05232]
TSHB (141490065): thyrotropin subunit beta [K05251]
IRS2 (141491266): insulin receptor substrate 2 [K07187]
PRKG1 (141520616): cGMP-dependent protein kinase 1 [K07376; EC 2.7.11.12]
ADCY1 (141496106): adenylate cyclase 1 [K08041; EC 4.6.1.1]
ADCY2 (141496820): adenylate cyclase 2 [K08042; EC 4.6.1.1]
ADCY3 (141504742): adenylate cyclase 3 [K08043; EC 4.6.1.1]
ADCY4 (141521833): adenylate cyclase 4 [K08044; EC 4.6.1.1]
ADCY5 (141507221): adenylate cyclase 5 [K08045; EC 4.6.1.1]
ADCY6 (141514886): adenylate cyclase 6 [K08046; EC 4.6.1.1]
ADCY7 (141505487): adenylate cyclase 7 [K08047; EC 4.6.1.1]
ADCY8 (141499688): adenylate cyclase 8 [K08048; EC 4.6.1.1]
ADCY9 (141495487): adenylate cyclase 9 [K08049; EC 4.6.1.1]
CGA (141487664): glycoprotein hormones alpha chain [K08522]
PLIN1 (141521479): perilipin-1 [K08768]
PTGS2 (141512902): prostaglandin-endoperoxide synthase 2 [K11987; EC 1.14.99.1]
NPR1 (141513532): atrial natriuretic peptide receptor 1 [K12323; EC 4.6.1.2]
NPPA (141491303): natriuretic peptide A [K12334]
PDE3B (141518312): cGMP-inhibited 3',5'-cyclic phosphodiesterase B [K13296; EC 3.1.4.17]
ABHD5 (141494437): abhydrolase domain-containing protein 5 [K13699; EC 2.3.1.51]
IRS1 (141490878): insulin receptor substrate 1 [K16172]
PNPLA2 (141518588): patatin-like phospholipase domain-containing protein 2 [K16816; EC 3.1.1.3]
141518860: HRAS-like suppressor 3 [K16817; EC 3.1.1.32, 3.1.1.4]
PRKG2 (141517516): cGMP-dependent protein kinase 2 [K19477; EC 2.7.11.12]
CIDEC (141496266): cell death activator CIDE-C [K25878]

Name of this pathway: Regulation of lipolysis in adipocytes - Macrotis lagotis (bilby)
KEGG pathway mlao04923
Class: Organismal Systems > Endocrine system
